Chorismate biosynthesis in Brevibacterium mcbrellneri ATCC 49030

Class: Metabolic intermediate biosynthesis. Proteins placed by automatic annotation (unreviewed entries).

Sub-pathway: chorismate from D-erythrose 4-phosphate and phosphoenolpyruvate
Step 1 of 7: 3-deoxy-7-phosphoheptulonate synthase (EC 2.5.1.54). Genes: aroF (HMPREF0183_0433, D4YKH3)
  D-erythrose 4-phosphate + phosphoenolpyruvate + H2O = 7-phospho-2-dehydro-3-deoxy-D-arabino-heptonate + phosphate [RHEA:14717]
Step 2 of 7: 3-dehydroquinate synthase (EC 4.2.3.4). Genes: aroB (HMPREF0183_1810, D4YPF0)
  7-phospho-2-dehydro-3-deoxy-D-arabino-heptonate = 3-dehydroquinate + phosphate [RHEA:21968]
Step 5 of 7: shikimate kinase (EC 2.7.1.71). Genes: aroK (HMPREF0183_1809, D4YPE9)
  shikimate + ATP = 3-phosphoshikimate + ADP + H(+) [RHEA:13121]
Step 6 of 7: 3-phosphoshikimate 1-carboxyvinyltransferase (EC 2.5.1.19). Genes: aroA (HMPREF0183_0338, D4YK78)
  3-phosphoshikimate + phosphoenolpyruvate = 5-O-(1-carboxyvinyl)-3-phosphoshikimate + phosphate [RHEA:21256]
Step 7 of 7: chorismate synthase (EC 4.2.3.5). Genes: aroC (HMPREF0183_1808, D4YPE8)
  5-O-(1-carboxyvinyl)-3-phosphoshikimate = chorismate + phosphate [RHEA:21020]
